A KEGG organism pathway
Organism: Salipiger abyssi (Prokaryotes > Bacteria > Alphaproteobacteria > Salipiger)
Derived from the reference map by orthology, which does not show that the pathway is active here.

[Reaction sequence 1 (genes listed for only part of it)]
1) GTP => 2,5-Diamino-6-(5-phospho-D-ribosylamino)pyrimidin-4(3H)-one. GTP + 4 H2O <=> Formate + 2,5-Diamino-6-(5-phospho-D-ribosylamino)pyrimidin-4(3H)-one + 2 Orthophosphate (R00425, EC 3.5.4.25). Catalysed by GTP cyclohydrolase II: Ga0080574_TMP3090; 3,4-dihydroxy 2-butanone 4-phosphate synthase / GTP cyclohydrolase II: Ga0080574_TMP969.
2) 2,5-Diamino-6-(5-phospho-D-ribosylamino)pyrimidin-4(3H)-one => 5-Amino-6-(5'-phosphoribosylamino)uracil. 2,5-Diamino-6-(5-phospho-D-ribosylamino)pyrimidin-4(3H)-one + H2O <=> 5-Amino-6-(5'-phosphoribosylamino)uracil + Ammonia (R03459, EC 3.5.4.26). Catalysed by diaminohydroxyphosphoribosylaminopyrimidine deaminase / 5-amino-6-(5-phosphoribosylamino)uracil reductase: Ga0080574_TMP3227.
3) 5-Amino-6-(5'-phosphoribosylamino)uracil => 5-Amino-6-(5'-phospho-D-ribitylamino)uracil. 5-Amino-6-(5'-phospho-D-ribitylamino)uracil + NADP+ <=> 5-Amino-6-(5'-phosphoribosylamino)uracil + NADPH + H+ (R03458, EC 1.1.1.193). Catalysed by diaminohydroxyphosphoribosylaminopyrimidine deaminase / 5-amino-6-(5-phosphoribosylamino)uracil reductase: Ga0080574_TMP3227.
4) 5-Amino-6-(5'-phospho-D-ribitylamino)uracil => 5-Amino-6-(1-D-ribitylamino)uracil. Reaction R07280. No gene is listed for this step.
5) New starting compound: D-Ribulose 5-phosphate => L-3,4-Dihydroxybutan-2-one 4-phosphate. D-Ribulose 5-phosphate <=> L-3,4-Dihydroxybutan-2-one 4-phosphate + Formate (R07281, EC 4.1.99.12). Catalysed by 3,4-dihydroxy 2-butanone 4-phosphate synthase / GTP cyclohydrolase II: Ga0080574_TMP969.
6) 5-Amino-6-(1-D-ribitylamino)uracil + L-3,4-Dihydroxybutan-2-one 4-phosphate => 6,7-Dimethyl-8-(D-ribityl)lumazine. 5-Amino-6-(1-D-ribitylamino)uracil + L-3,4-Dihydroxybutan-2-one 4-phosphate <=> 6,7-Dimethyl-8-(D-ribityl)lumazine + 2 H2O + Orthophosphate (R04457, EC 2.5.1.78). Catalysed by 6,7-dimethyl-8-ribityllumazine synthase: Ga0080574_TMP970.
7) 6,7-Dimethyl-8-(D-ribityl)lumazine => Riboflavin. 2 6,7-Dimethyl-8-(D-ribityl)lumazine <=> Riboflavin + 5-Amino-6-(1-D-ribitylamino)uracil (R00066, EC 2.5.1.9). Catalysed by riboflavin synthase: Ga0080574_TMP1417.
8) Riboflavin => FMN. ATP + Riboflavin <=> ADP + FMN (R00549, EC 2.7.1.26). Catalysed by riboflavin kinase / FMN adenylyltransferase: Ga0080574_TMP1717.
9) FMN => FAD. ATP + FMN <=> Diphosphate + FAD (R00161, EC 2.7.7.2). Catalysed by riboflavin kinase / FMN adenylyltransferase: Ga0080574_TMP1717.

[Further reactions]
- Reduced FMN => Dimethylbenzimidazole. Reduced FMN + Oxygen <=> Dimethylbenzimidazole + D-Erythrose 4-phosphate + H2O (R09083, EC 1.13.11.79). Catalysed by 5,6-dimethylbenzimidazole synthase: Ga0080574_TMP3269.
- Dimethylallyl phosphate + Reduced FMN => Prenylated FMNH2. Dimethylallyl phosphate + Reduced FMN <=> Prenylated FMNH2 + Orthophosphate (R11225, EC 2.5.1.129). Catalysed by flavin prenyltransferase: Ga0080574_TMP3685.
- Dimethylallyl diphosphate => Dimethylallyl phosphate. Dimethylallyl diphosphate + H2O <=> Dimethylallyl phosphate + Orthophosphate (R12896, EC 3.6.1.-). Catalysed by ADP-ribose diphosphatase: Ga0080574_TMP4131.

The pathway described above: Riboflavin metabolism - Salipiger abyssi
KEGG pathway paby00740
Class: Metabolism > Metabolism of cofactors and vitamins
